Butanoate metabolism in Sutterellaceae bacterium 4NBBH2 (metagenomic species pangenome msp_0239)
Subsystem of Gut microbiome atlas model msp_0239, a genome-scale metabolic model of Sutterellaceae bacterium 4NBBH2 (metagenomic species pangenome msp_0239). It holds 6 reactions.
The model file names no subsystems; reactions are grouped by the subsystem or pathway that their identifiers have in BiGG, VMH, KEGG or MetaCyc, so a group may be only a fragment of its pathway.

reaction | equation | compartment | EC | gene rule | PMID
rxn01686: (S,S)-Butane-2,3-diol:NAD+ oxidoreductase | NADH + H+ + ACTN → NAD + (S,S)-2,3-Butanediol | cytosol | 1.1.1.76 | - | -
rxn02527 | NADH + H+ + Butanal → NAD + n-Butanol | cytosol | 1.1.1.- | - | -
rxn02528 | NADPH + H+ + Butanal ⇌ NADP + n-Butanol | cytosol | 1.1.1.- | - | -
rxn02768 | H2O + Glutaconyl-1-CoA ⇌ 2-Hydroxyglutaryl-CoA | cytosol | 4.2.1.- | - | -
rxn02810: (E)-Glutaconate CoA-transferase | Acetyl-CoA + 2-Hydroxyglutarate ⇌ Acetate + 2-Hydroxyglutaryl-CoA | cytosol | 2.8.3.12 | - | -
rxn03468: 3-Butyn-1-al:NAD+ oxidoreductase | H2O + NAD + 3-Butyn-1-al → NADH + 2 H+ + 3-Butynoate | cytosol | 1.2.1.3 | - | -